Tryptophan metabolism - Metallosphaera tengchongensis
KEGG pathway mten00380
Organism: Metallosphaera tengchongensis (Prokaryotes > Archaea > Thermoproteota > Metallosphaera)
Derived from the reference map by orthology, which does not show that the pathway is active here.
Class: Metabolism > Amino acid metabolism

Reactions:
- L-Formylkynurenine => L-Kynurenine. L-Formylkynurenine + H2O <=> Formate + L-Kynurenine (R01959, EC 3.5.1.9). Catalysed by arylformamidase: GWK48_00475.
- 2-Amino-3-carboxymuconate semialdehyde => 2-Aminomuconate semialdehyde. 2-Amino-3-carboxymuconate semialdehyde <=> 2-Aminomuconate semialdehyde + CO2 (R04323, EC 4.1.1.45). Catalysed by aminocarboxymuconate-semialdehyde decarboxylase: GWK48_00230.
- Formylanthranilate => Anthranilate. Formylanthranilate + H2O <=> Formate + Anthranilate (R00988, EC 3.5.1.9). Catalysed by arylformamidase: GWK48_00475.
- 2-Oxoadipate => Glutaryl-CoA. 2-Oxoadipate + CoA + NAD+ <=> Glutaryl-CoA + CO2 + NADH + H+ (R01933, EC 1.2.1.-). Catalysed by dihydrolipoyl dehydrogenase: GWK48_03675, GWK48_03870, GWK48_09815, GWK48_01355.
- Crotonoyl-CoA => (S)-3-Hydroxybutanoyl-CoA. (S)-3-Hydroxybutanoyl-CoA <=> Crotonoyl-CoA + H2O (R03026, EC 4.2.1.17). Catalysed by enoyl-CoA hydratase: GWK48_07185.
- Acetoacetyl-CoA => Acetyl-CoA. 2 Acetyl-CoA <=> CoA + Acetoacetyl-CoA (R00238, EC 2.3.1.9). Catalysed by acetyl-CoA C-acetyltransferase: GWK48_01825, GWK48_06500, GWK48_06505, GWK48_07350, GWK48_07405, GWK48_09085, GWK48_00375.
- 5-Hydroxy-N-formylkynurenine => 5-Hydroxykynurenine. 5-Hydroxy-N-formylkynurenine + H2O <=> 5-Hydroxykynurenine + Formate (R04911, EC 3.5.1.9). Catalysed by arylformamidase: GWK48_00475.
